Organism: Pelosinus fermentans JBW45, genome GCF_000271665.2 (Negativicutes); 4 of 8 orthologous groups of one pathway present.

- PlsC, 1-acyl-sn-glycerol-3-phosphate acyltransferase (COG0204; EC 2.3.1.51): JBW_RS11805 (WP_235334249.1, 196 aa), JBW_RS22990 (WP_007954921.1, 707 aa)
  a 1-acyl-sn-glycero-3-phosphate + an acyl-CoA = a 1,2-diacyl-sn-glycero-3-phosphate + CoA
- CdsA, CDP-diglyceride synthetase (COG0575; EC 2.7.7.41): JBW_RS09990 (WP_007953573.1, 275 aa)
  a 1,2-diacyl-sn-glycero-3-phosphate + CTP + H(+) = a CDP-1,2-diacyl-sn-glycerol + diphosphate
- Psd, Phosphatidylserine decarboxylase (COG0688; EC 4.1.1.65): JBW_RS11160 (WP_007956586.1, 212 aa)
  a 1,2-diacyl-sn-glycero-3-phospho-L-serine + H(+) = a 1,2-diacyl-sn-glycero-3-phosphoethanolamine + CO2
- PgpB, Membrane-associated phospholipid phosphatase (COG0671; EC 3.1.3.27): JBW_RS12625 (WP_007952555.1, 227 aa)
  a 1,2-diacyl-sn-glycero-3-phospho-(1'-sn-glycero-3'-phosphate) + H2O = a 1,2-diacyl-sn-glycero-3-phospho-(1'-sn-glycerol) + phosphate
Not found in this genome: PlsB (COG2937), Cls (COG1502), PgsA (COG0558), PgpA (COG1267)

Pathway or system: Phospholipid biosynthesis.
